Organism: Homo sapiens

Predicted complexes listed under this subunit:
- [this subunit], CPNE4 [hu.MAP2]
- [this subunit], GARIN5A, CPNE4 [hu.MAP3]

Subunit: CPNE6